Pathway: Cyanoamino acid metabolism - Candidatus Nitrosopumilus sediminis
KEGG pathway nir00460
Organism: Candidatus Nitrosopumilus sediminis (Prokaryotes > Archaea > Nitrososphaerota > Nitrosopumilus)
Genes are placed on KEGG's reference pathway by orthology. The organism may not use every step.
Class: Metabolism > Metabolism of other amino acids

[Reactions]
- 3-Cyano-L-alanine => gamma-Glutamyl-beta-cyanoalanine. 3-Cyano-L-alanine + L-Glutamate <=> gamma-Glutamyl-beta-cyanoalanine + H2O (R03970, EC 2.3.2.2). Catalysed by gamma-glutamyltranspeptidase / glutathione hydrolase: NSED_07395.
- 3-Aminopropiononitrile => gamma-Glutamyl-beta-aminopropiononitrile. 3-Aminopropiononitrile + L-Glutamate <=> gamma-Glutamyl-beta-aminopropiononitrile + H2O (R03971, EC 2.3.2.2). Catalysed by gamma-glutamyltranspeptidase / glutathione hydrolase: NSED_07395.
- Glycine <=> L-Serine. 5,10-Methylenetetrahydrofolate + Glycine + H2O <=> Tetrahydrofolate + L-Serine (R00945, EC 2.1.2.1). Catalysed by glycine hydroxymethyltransferase: glyA (NSED_09600).
